DTMP biosynthesis via salvage pathway in Massilia timonae CCUG 45783

Class: Pyrimidine metabolism. Proteins placed by automatic annotation (unreviewed entries).

Sub-pathway: dTMP from thymine
Step 1 of 2: thymidine phosphorylase (EC 2.4.2.4); pyrimidine-nucleoside phosphorylase (EC 2.4.2.2). Genes: deoA (HMPREF9710_03405, K9DW82)
  thymidine + phosphate = 2-deoxy-alpha-D-ribose 1-phosphate + thymine [RHEA:16037]
